Organism: Brassica napus
Source: MapMan bin assignment (PLAZA 5.0)

Genes assigned to this bin (12):
A03p05080, A03p20640, A05p08540, A08p29400, A08p29410, A08p29420, C03p05810, C03p24250, C04p10620, C08p20100, C08p20110, C08p20120

MapMan bin: Protein translocation > mitochondrion > inner mitochondrion membrane TIM translocation system > component Tim17
Identifier: 23.2.3.4
Parent bin: Protein translocation > mitochondrion > inner mitochondrion membrane TIM translocation system
